Regulon: maker-scaffold604-augustus-gene-1.31 targets
Species: Eragrostis tef
Database: PlantRegMap
Method: promoter scan with the factor's binding motif, no further support

Genes with the motif in their promoter (253):
augustus_masked-scaffold11003-abinit-gene-0.4 augustus_masked-scaffold11676-abinit-gene-0.1 augustus_masked-scaffold1292-abinit-gene-1.14 augustus_masked-scaffold16000-abinit-gene-0.4 augustus_masked-scaffold18073-abinit-gene-0.2 augustus_masked-scaffold1923-abinit-gene-0.2 augustus_masked-scaffold19644-abinit-gene-0.1 augustus_masked-scaffold1996-abinit-gene-0.11 augustus_masked-scaffold2150-abinit-gene-0.1 augustus_masked-scaffold2244-abinit-gene-0.7 augustus_masked-scaffold2509-abinit-gene-0.10 augustus_masked-scaffold3223-abinit-gene-1.7 augustus_masked-scaffold3271-abinit-gene-0.6 augustus_masked-scaffold3430-abinit-gene-1.12 augustus_masked-scaffold356-abinit-gene-1.4 augustus_masked-scaffold373-abinit-gene-0.9 augustus_masked-scaffold375-abinit-gene-0.2 augustus_masked-scaffold4696-abinit-gene-1.0 augustus_masked-scaffold482-abinit-gene-1.5 augustus_masked-scaffold6319-abinit-gene-0.1 augustus_masked-scaffold7126-abinit-gene-0.15 augustus_masked-scaffold7347-abinit-gene-0.4 augustus_masked-scaffold8542-abinit-gene-0.2 augustus_masked-scaffold990-abinit-gene-1.12 augustus_masked-scaffold9992-abinit-gene-0.10
maker-scaffold1007-snap-gene-1.52 maker-scaffold105-snap-gene-5.85 maker-scaffold10559-snap-gene-0.42 maker-scaffold10560-augustus-gene-0.34 maker-scaffold10663-snap-gene-0.32 maker-scaffold10787-snap-gene-0.8 maker-scaffold10948-snap-gene-0.28 maker-scaffold1104-augustus-gene-1.31 maker-scaffold1147-snap-gene-1.21 maker-scaffold11802-snap-gene-0.5 maker-scaffold11832-augustus-gene-0.21 maker-scaffold13194-snap-gene-0.36 maker-scaffold13211-snap-gene-0.6 maker-scaffold1327-snap-gene-5.60 maker-scaffold1349-snap-gene-0.41 maker-scaffold1358-augustus-gene-0.28 maker-scaffold1362-snap-gene-0.50 maker-scaffold13657-snap-gene-0.11 maker-scaffold13894-augustus-gene-0.12 maker-scaffold1419-augustus-gene-0.33 maker-scaffold1438-snap-gene-2.32 maker-scaffold146-augustus-gene-0.35 maker-scaffold1490-augustus-gene-2.33 maker-scaffold15498-snap-gene-0.2 maker-scaffold15706-snap-gene-0.38
maker-scaffold1573-snap-gene-0.25 maker-scaffold1611-snap-gene-0.37 maker-scaffold1621-augustus-gene-2.26 maker-scaffold1630-snap-gene-1.26 maker-scaffold1671-snap-gene-0.19 maker-scaffold1749-augustus-gene-1.31 maker-scaffold1758-snap-gene-4.27 maker-scaffold1767-augustus-gene-1.27 maker-scaffold179-snap-gene-0.21 maker-scaffold180-augustus-gene-0.27 maker-scaffold182-augustus-gene-0.23 maker-scaffold1822-augustus-gene-0.25 maker-scaffold1825-snap-gene-0.30 maker-scaffold18262-snap-gene-0.9 maker-scaffold1832-snap-gene-0.37 maker-scaffold1850-snap-gene-0.55 maker-scaffold187-augustus-gene-0.19 maker-scaffold1892-snap-gene-1.34 maker-scaffold1931-augustus-gene-1.35 maker-scaffold1942-snap-gene-0.30 maker-scaffold1956-augustus-gene-0.7 maker-scaffold1991-augustus-gene-0.12 maker-scaffold2045-snap-gene-3.62 maker-scaffold2046-snap-gene-1.53 maker-scaffold2050-snap-gene-0.54
maker-scaffold209-augustus-gene-0.30 maker-scaffold2090-augustus-gene-0.12 maker-scaffold2161-snap-gene-0.48 maker-scaffold21861-snap-gene-0.5 maker-scaffold2242-augustus-gene-1.16 maker-scaffold2244-snap-gene-0.54 maker-scaffold226-snap-gene-1.47 maker-scaffold2264-augustus-gene-0.47 maker-scaffold2302-augustus-gene-1.17 maker-scaffold2338-augustus-gene-0.23 maker-scaffold2358-snap-gene-0.24 maker-scaffold2370-snap-gene-0.14 maker-scaffold2397-snap-gene-3.28 maker-scaffold2426-snap-gene-2.21 maker-scaffold2457-snap-gene-0.16 maker-scaffold2477-augustus-gene-1.22 maker-scaffold2561-snap-gene-0.37 maker-scaffold2566-snap-gene-1.64 maker-scaffold2571-augustus-gene-0.27 maker-scaffold2693-snap-gene-0.20 maker-scaffold2705-augustus-gene-1.26 maker-scaffold2743-augustus-gene-1.32 maker-scaffold277-augustus-gene-0.13 maker-scaffold2779-snap-gene-0.57 maker-scaffold2782-snap-gene-0.55
maker-scaffold2868-snap-gene-1.56 maker-scaffold2876-snap-gene-0.18 maker-scaffold2880-augustus-gene-1.32 maker-scaffold2890-snap-gene-0.32 maker-scaffold2910-augustus-gene-1.42 maker-scaffold2923-augustus-gene-2.23 maker-scaffold2958-augustus-gene-2.31 maker-scaffold3073-snap-gene-0.48 maker-scaffold3092-snap-gene-1.23 maker-scaffold3096-augustus-gene-1.55 maker-scaffold3102-snap-gene-2.12 maker-scaffold3132-augustus-gene-0.14 maker-scaffold3150-snap-gene-0.28 maker-scaffold3174-snap-gene-1.22 maker-scaffold3180-augustus-gene-0.33 maker-scaffold3183-snap-gene-0.52 maker-scaffold319-augustus-gene-1.22 maker-scaffold3203-augustus-gene-0.35 maker-scaffold321-snap-gene-0.16 maker-scaffold3285-augustus-gene-1.28 maker-scaffold3328-augustus-gene-0.23 maker-scaffold3365-augustus-gene-0.32 maker-scaffold3390-snap-gene-0.3 maker-scaffold3524-snap-gene-0.23 maker-scaffold3548-augustus-gene-1.41
maker-scaffold3578-augustus-gene-1.27 maker-scaffold3590-snap-gene-0.38 maker-scaffold3598-augustus-gene-0.34 maker-scaffold365-augustus-gene-0.27 maker-scaffold3656-snap-gene-0.7 maker-scaffold366-augustus-gene-1.40 maker-scaffold3685-augustus-gene-0.26 maker-scaffold3685-snap-gene-1.63 maker-scaffold3712-snap-gene-0.24 maker-scaffold3727-augustus-gene-0.39 maker-scaffold373-augustus-gene-1.49 maker-scaffold3763-snap-gene-0.24 maker-scaffold3818-augustus-gene-0.29 maker-scaffold3820-snap-gene-0.53 maker-scaffold3858-augustus-gene-1.16 maker-scaffold389-snap-gene-3.19 maker-scaffold3992-snap-gene-0.44 maker-scaffold4107-augustus-gene-0.23 maker-scaffold415-augustus-gene-0.22 maker-scaffold4237-snap-gene-0.18 maker-scaffold433-snap-gene-2.78 maker-scaffold4382-augustus-gene-0.29 maker-scaffold4382-augustus-gene-1.37 maker-scaffold4399-snap-gene-0.36 maker-scaffold441-snap-gene-1.39
maker-scaffold4514-augustus-gene-0.17 maker-scaffold455-augustus-gene-0.29 maker-scaffold4573-snap-gene-1.16 maker-scaffold461-augustus-gene-0.36 maker-scaffold4686-augustus-gene-0.24 maker-scaffold4789-snap-gene-0.23 maker-scaffold4793-augustus-gene-0.18 maker-scaffold48-snap-gene-3.58 maker-scaffold4807-augustus-gene-0.16 maker-scaffold4856-augustus-gene-0.39 maker-scaffold4857-augustus-gene-0.8 maker-scaffold4954-snap-gene-0.6 maker-scaffold5019-augustus-gene-0.13 maker-scaffold5042-augustus-gene-0.39 maker-scaffold5185-augustus-gene-0.8 maker-scaffold5201-augustus-gene-0.17 maker-scaffold5214-augustus-gene-1.38 maker-scaffold5214-snap-gene-1.41 maker-scaffold5277-snap-gene-0.29 maker-scaffold5357-augustus-gene-0.37 maker-scaffold5477-augustus-gene-0.32 maker-scaffold5535-snap-gene-1.36 maker-scaffold555-snap-gene-0.44 maker-scaffold5588-snap-gene-0.21 maker-scaffold5730-augustus-gene-0.34
maker-scaffold5769-augustus-gene-0.16 maker-scaffold5850-snap-gene-0.13 maker-scaffold5912-snap-gene-0.46 maker-scaffold5922-snap-gene-0.19 maker-scaffold5937-augustus-gene-0.20 maker-scaffold6039-snap-gene-0.35 maker-scaffold6052-augustus-gene-0.38 maker-scaffold6152-snap-gene-0.34 maker-scaffold6216-snap-gene-0.29 maker-scaffold6216-snap-gene-0.31 maker-scaffold6217-snap-gene-0.23 maker-scaffold624-augustus-gene-1.29 maker-scaffold6382-augustus-gene-0.19 maker-scaffold6406-augustus-gene-0.9 maker-scaffold6647-snap-gene-0.56 maker-scaffold676-snap-gene-0.55 maker-scaffold6824-snap-gene-0.42 maker-scaffold6860-snap-gene-0.29 maker-scaffold6901-augustus-gene-0.13 maker-scaffold696-augustus-gene-0.29 maker-scaffold698-augustus-gene-1.14 maker-scaffold7285-snap-gene-0.22 maker-scaffold7356-augustus-gene-0.37 maker-scaffold7356-snap-gene-0.45 maker-scaffold7362-snap-gene-0.21
maker-scaffold740-augustus-gene-0.40 maker-scaffold7640-snap-gene-0.21 maker-scaffold7697-snap-gene-0.24 maker-scaffold7823-snap-gene-1.18 maker-scaffold7833-augustus-gene-0.27 maker-scaffold7863-snap-gene-0.20 maker-scaffold7963-augustus-gene-0.34 maker-scaffold8044-snap-gene-0.15 maker-scaffold806-augustus-gene-0.35 maker-scaffold806-augustus-gene-1.39 maker-scaffold8077-snap-gene-0.35 maker-scaffold8547-augustus-gene-0.24 maker-scaffold867-augustus-gene-1.29 maker-scaffold8672-augustus-gene-0.4 maker-scaffold8746-snap-gene-0.28 maker-scaffold876-augustus-gene-0.24 maker-scaffold8804-snap-gene-0.19 maker-scaffold8886-snap-gene-0.25 maker-scaffold9162-augustus-gene-0.52 maker-scaffold9212-augustus-gene-0.9 maker-scaffold9291-augustus-gene-0.8 maker-scaffold9331-snap-gene-0.0 maker-scaffold941-snap-gene-1.37 maker-scaffold9434-snap-gene-0.16 maker-scaffold968-augustus-gene-1.11
maker-scaffold9696-augustus-gene-0.35 maker-scaffold974-augustus-gene-0.37 maker-scaffold9748-snap-gene-0.12 maker-scaffold9834-augustus-gene-0.4 maker-scaffold9955-augustus-gene-0.20 snap_masked-scaffold1-abinit-gene-0.8 snap_masked-scaffold1319-abinit-gene-0.19 snap_masked-scaffold1466-abinit-gene-0.17 snap_masked-scaffold15672-abinit-gene-0.4 snap_masked-scaffold1634-abinit-gene-0.12 snap_masked-scaffold16929-abinit-gene-0.4 snap_masked-scaffold1727-abinit-gene-0.15 snap_masked-scaffold1822-abinit-gene-0.19 snap_masked-scaffold2638-abinit-gene-0.12 snap_masked-scaffold3123-abinit-gene-1.22 snap_masked-scaffold3784-abinit-gene-0.18 snap_masked-scaffold4027-abinit-gene-0.25 snap_masked-scaffold5060-abinit-gene-0.26 snap_masked-scaffold548-abinit-gene-1.8 snap_masked-scaffold5662-abinit-gene-0.13 snap_masked-scaffold5747-abinit-gene-0.14 snap_masked-scaffold6198-abinit-gene-1.10 snap_masked-scaffold6217-abinit-gene-0.9 snap_masked-scaffold6227-abinit-gene-0.8 snap_masked-scaffold7338-abinit-gene-0.26
snap_masked-scaffold8055-abinit-gene-0.15 snap_masked-scaffold8420-abinit-gene-0.20 snap_masked-scaffold875-abinit-gene-0.10
